EMBL GEMs Methylovulum miyakonense HT12: Pentose phosphate pathway
Organism: Methylovulum miyakonense HT12
14 reactions and 13 genes.
The model file names no subsystems; reactions are grouped by the subsystem or pathway that their identifiers have in BiGG, VMH, KEGG or MetaCyc, so a group may be only a fragment of its pathway.

- D-Glucose 6-phosphate + NADP+ <-> 6-phospho-D-glucono-1,5-lactone + H+ + NADPH in the cytosol. Glucose 6-phosphate dehydrogenase (EC 1.1.1.49), encoded by WP_019865039.1 or WP_019867477.1.
- 6-phospho-D-glucono-1,5-lactone + H2O -> 6-Phospho-D-gluconate + H+ in the cytosol. 6-phosphogluconolactonase (EC 3.1.1.31), encoded by WP_019867478.1.
- 6-Phospho-D-gluconate -> 2-Dehydro-3-deoxy-D-gluconate 6-phosphate + H2O in the cytosol. 6-phosphogluconate dehydratase (EC 4.2.1.12), encoded by WP_019865040.1.
- 2-Dehydro-3-deoxy-D-gluconate 6-phosphate -> Glyceraldehyde 3-phosphate + Pyruvate in the cytosol. 2-dehydro-3-deoxy-phosphogluconate aldolase (EC 4.1.2.55), encoded by WP_019865041.1.
- Glyceraldehyde 3-phosphate + Sedoheptulose 7-phosphate <-> D-Erythrose 4-phosphate + D-Fructose 6-phosphate in the cytosol. Transaldolase (EC 2.2.1.2), encoded by WP_019866366.1.
- Sedoheptulose 1,7-bisphosphate <-> Dihydroxyacetone phosphate + D-Erythrose 4-phosphate in the cytosol. Sedoheptulose 1,7-bisphosphate D-glyceraldehyde-3-phosphate-lyase (EC 4.1.2.13), encoded by WP_019866367.1.
- D-Erythrose 4-phosphate + D-Xylulose 5-phosphate <-> D-Fructose 6-phosphate + Glyceraldehyde 3-phosphate in the cytosol. Transketolase (EC 2.2.1.1), encoded by WP_019864458.1 or WP_029151629.1.
- Alpha-D-Ribose 5-phosphate + D-Xylulose 5-phosphate <-> Glyceraldehyde 3-phosphate + Sedoheptulose 7-phosphate in the cytosol. Transketolase (EC 2.2.1.1), encoded by WP_019864458.1 or WP_029151629.1.
- ATP + Sedoheptulose 7-phosphate -> ADP + H+ + Sedoheptulose 1,7-bisphosphate in the cytosol. Phosphofructokinase (s7p) (EC 2.7.1.11), encoded by WP_040572823.1.
- 6-Phospho-D-gluconate + NADP+ -> CO2 + NADPH + D-Ribulose 5-phosphate in the cytosol. Phosphogluconate dehydrogenase (EC 1.1.1.44), encoded by WP_019867474.1.
- D-Ribulose 5-phosphate <-> D-Xylulose 5-phosphate in the cytosol. Ribulose 5-phosphate 3-epimerase (EC 5.1.3.1), encoded by WP_019865218.1.
- Alpha-D-Ribose 5-phosphate <-> D-Ribulose 5-phosphate in the cytosol. Ribose-5-phosphate isomerase (EC 5.3.1.6), encoded by WP_019868115.1.
- D-Glucose 6-phosphate <-> Beta D glucose 6 phosphate in the cytosol. Glucose 6 phosphate isomerase (EC 5.3.1.9), no gene assigned.
- NADP+ + Beta D glucose 6 phosphate -> 6-phospho-D-glucono-1,5-lactone + H+ + NADPH in the cytosol. Beta-D-Glucose-6-phosphate NADP+ 1-oxoreductase (EC 1.1.1.49), encoded by WP_019867477.1.

Genes: WP_019865041.1, WP_019865040.1, WP_019866367.1, WP_019867477.1, WP_019865039.1, WP_019867474.1, WP_040572823.1, WP_019867478.1, WP_019865218.1, WP_019868115.1, WP_019866366.1, WP_019864458.1, WP_029151629.1